Organism: Pseudocercospora eumusae. Proteins placed by automatic annotation (unreviewed entries).

Sub-pathway: L-valine from pyruvate
Step 1 of 4: acetolactate synthase (EC 2.2.1.6). Genes: AC578_4849 (A0A139HC51), AC578_8407 (A0A139HS09)
  2 pyruvate + H(+) = (2S)-2-acetolactate + CO2 [RHEA:25249]
Step 2 of 4: ketol-acid reductoisomerase (NADP(+)) (EC 1.1.1.86); ketol-acid reductoisomerase [NAD(P)(+)] (EC 1.1.1.383). Genes: AC578_1025 (A0A139HTI1)
  (2R)-2,3-dihydroxy-3-methylbutanoate + NADP(+) = (2S)-2-acetolactate + NADPH + H(+) [RHEA:22068]
  (2R,3R)-2,3-dihydroxy-3-methylpentanoate + NADP(+) = (S)-2-ethyl-2-hydroxy-3-oxobutanoate + NADPH + H(+) [RHEA:13493]
Step 3 of 4: dihydroxy-acid dehydratase (EC 4.2.1.9). Genes: AC578_1016 (A0A139HTL1)
  (2R,3R)-2,3-dihydroxy-3-methylpentanoate = (S)-3-methyl-2-oxopentanoate + H2O [RHEA:27694]
  (2R)-2,3-dihydroxy-3-methylbutanoate = 3-methyl-2-oxobutanoate + H2O [RHEA:24809]

Not placed at a step:
Other members. Genes: AC578_1933 (A0A139HDK6)

Pathway: L-valine biosynthesis (amino-acid biosynthesis) in Pseudocercospora eumusae.
